Organism: Indicator maculatus. Proteins placed by automatic annotation (unreviewed entries).

Member: medium-chain acyl-CoA dehydrogenase (EC 1.3.8.7). Genes: Acadm (INDMAC_R09875, A0A7L1GEY3)
  hexanoyl-CoA + oxidized [electron-transfer flavoprotein] + H(+) = (2E)-hexenoyl-CoA + reduced [electron-transfer flavoprotein] [RHEA:43464]
  oxidized [electron-transfer flavoprotein] + hexadecanoyl-CoA + H(+) = (2E)-hexadecenoyl-CoA + reduced [electron-transfer flavoprotein] [RHEA:43448]
  tetradecanoyl-CoA + oxidized [electron-transfer flavoprotein] + H(+) = (2E)-tetradecenoyl-CoA + reduced [electron-transfer flavoprotein] [RHEA:47316]
  dodecanoyl-CoA + oxidized [electron-transfer flavoprotein] + H(+) = (2E)-dodecenoyl-CoA + reduced [electron-transfer flavoprotein] [RHEA:47296]
  a medium-chain 2,3-saturated fatty acyl-CoA + oxidized [electron-transfer flavoprotein] + H(+) = a medium-chain (2E)-enoyl-CoA + reduced [electron-transfer flavoprotein] [RHEA:14477]
  pentanoyl-CoA + oxidized [electron-transfer flavoprotein] + H(+) = (2E)-pentenoyl-CoA + reduced [electron-transfer flavoprotein] [RHEA:43456]
  decanoyl-CoA + oxidized [electron-transfer flavoprotein] + H(+) = (2E)-decenoyl-CoA + reduced [electron-transfer flavoprotein] [RHEA:48176]
  octanoyl-CoA + oxidized [electron-transfer flavoprotein] + H(+) = (2E)-octenoyl-CoA + reduced [electron-transfer flavoprotein] [RHEA:48180]
Member: long-chain-acyl-CoA dehydrogenase (EC 1.3.8.8). Genes: Acadl (INDMAC_R05043, A0A7L1FXW0)
  hexanoyl-CoA + oxidized [electron-transfer flavoprotein] + H(+) = (2E)-hexenoyl-CoA + reduced [electron-transfer flavoprotein] [RHEA:43464]
  tetradecanoyl-CoA + oxidized [electron-transfer flavoprotein] + H(+) = (2E)-tetradecenoyl-CoA + reduced [electron-transfer flavoprotein] [RHEA:47316]
  oxidized [electron-transfer flavoprotein] + hexadecanoyl-CoA + H(+) = (2E)-hexadecenoyl-CoA + reduced [electron-transfer flavoprotein] [RHEA:43448]
  dodecanoyl-CoA + oxidized [electron-transfer flavoprotein] + H(+) = (2E)-dodecenoyl-CoA + reduced [electron-transfer flavoprotein] [RHEA:47296]
  decanoyl-CoA + oxidized [electron-transfer flavoprotein] + H(+) = (2E)-decenoyl-CoA + reduced [electron-transfer flavoprotein] [RHEA:48176]
  octanoyl-CoA + oxidized [electron-transfer flavoprotein] + H(+) = (2E)-octenoyl-CoA + reduced [electron-transfer flavoprotein] [RHEA:48180]
  octadecanoyl-CoA + oxidized [electron-transfer flavoprotein] + H(+) = (2E)-octadecenoyl-CoA + reduced [electron-transfer flavoprotein] [RHEA:47240]
  oxidized [electron-transfer flavoprotein] + (9Z)-octadecenoyl-CoA + H(+) = (2E,9Z)-octadecadienoyl-CoA + reduced [electron-transfer flavoprotein] [RHEA:47300]
  eicosanoyl-CoA + oxidized [electron-transfer flavoprotein] + H(+) = (2E)-eicosenoyl-CoA + reduced [electron-transfer flavoprotein] [RHEA:47236]
  a long-chain 2,3-saturated fatty acyl-CoA + oxidized [electron-transfer flavoprotein] + H(+) = a long-chain (2E)-enoyl-CoA + reduced [electron-transfer flavoprotein] [RHEA:17721]
  (5Z)-tetradecenoyl-CoA + oxidized [electron-transfer flavoprotein] + H(+) = (2E,5Z)-tetradecadienoyl-CoA + reduced [electron-transfer flavoprotein] [RHEA:47448]
  docosanoyl-CoA + oxidized [electron-transfer flavoprotein] + H(+) = (2E)-docosenoyl-CoA + reduced [electron-transfer flavoprotein] [RHEA:47228]
  tetracosanoyl-CoA + oxidized [electron-transfer flavoprotein] + H(+) = (2E)-tetracosenoyl-CoA + reduced [electron-transfer flavoprotein] [RHEA:47232]

Pathway: mitochondrial fatty acid beta-oxidation (lipid metabolism) in Indicator maculatus.
